# Purine metabolism - Shewanella psychrophila
KEGG pathway spsw00230
Organism: Shewanella psychrophila (Prokaryotes > Bacteria > other Gammaproteobacteria > Shewanella)
Projected from a reference pathway through KEGG orthologs, so not all of it need apply to this organism.
Class: Metabolism > Nucleotide metabolism

Adenine ribonucleotide degradation, AMP => Urate (module M00958, complete in this genome):
1. AMP => IMP. Reaction R00181. No gene is listed for this step.
2. IMP => Inosine. IMP + H2O <=> Inosine + Orthophosphate (R01126, EC 3.1.3.5, 3.1.3.-). Catalysed by 5'-nucleotidase: Sps_03841; 5'-nucleotidase: Sps_00482; 5'/3'-nucleotidase: Sps_00027, Sps_04102; 5'-nucleotidase / UDP-sugar diphosphatase: Sps_01411, Sps_01412; GMP/IMP 5'-nucleotidase: Sps_05444.
3. From the substrate of step 1: AMP => Adenosine. AMP + H2O <=> Adenosine + Orthophosphate (R00183, EC 3.1.3.5). Catalysed by 5'-nucleotidase: Sps_03841; 5'-nucleotidase: Sps_00482; 5'/3'-nucleotidase: Sps_00027, Sps_04102; 5'-nucleotidase / UDP-sugar diphosphatase: Sps_01411, Sps_01412.
4. Adenosine => Inosine. Adenosine + H2O <=> Inosine + Ammonia (R01560, EC 3.5.4.4). Catalysed by adenosine deaminase: Sps_04435; purine-nucleoside/S-methyl-5'-thioadenosine phosphorylase / adenosine deaminase: Sps_04398.
5. Inosine <=> Hypoxanthine. Inosine + Orthophosphate <=> Hypoxanthine + alpha-D-Ribose 1-phosphate (R01863, EC 2.4.2.1). Catalysed by purine-nucleoside phosphorylase: Sps_04145, Sps_04232; purine-nucleoside/S-methyl-5'-thioadenosine phosphorylase / adenosine deaminase: Sps_04398; purine/pyrimidine-nucleoside phosphorylase: Sps_05238.
6. Hypoxanthine => Xanthine. Hypoxanthine + NAD+ + H2O <=> Xanthine + NADH + H+ (R01768, EC 1.17.1.4). Catalysed by xanthine dehydrogenase small subunit: Sps_01112; xanthine dehydrogenase large subunit: Sps_01111.
7. Xanthine => Urate. Xanthine + NAD+ + H2O <=> Urate + NADH + H+ (R02103, EC 1.17.1.4). Catalysed by xanthine dehydrogenase small subunit: Sps_01112; xanthine dehydrogenase large subunit: Sps_01111.

Guanine ribonucleotide biosynthesis, IMP => GDP,GTP (module M00050, complete in this genome):
1. IMP => Xanthosine 5'-phosphate. IMP + NAD+ + H2O <=> Xanthosine 5'-phosphate + NADH + H+ (R01130, EC 1.1.1.205). Catalysed by IMP dehydrogenase: Sps_03829.
2. Xanthosine 5'-phosphate => GMP. ATP + Xanthosine 5'-phosphate + Ammonia <=> AMP + Diphosphate + GMP (R01230, EC 6.3.5.2). Catalysed by GMP synthase (glutamine-hydrolysing): Sps_03828, Sps_05252. Alternatively: ATP + Xanthosine 5'-phosphate + L-Glutamine + H2O <=> AMP + Diphosphate + GMP + L-Glutamate (R01231, EC 6.3.5.2). Catalysed by GMP synthase (glutamine-hydrolysing): Sps_03828, Sps_05252.
3. GMP <=> GDP. ATP + GMP <=> ADP + GDP (R00332, EC 2.7.4.8). Catalysed by guanylate kinase: Sps_03316.
4. GDP <=> GTP. ATP + GDP <=> ADP + GTP (R00330, EC 2.7.4.6). Catalysed by nucleoside-diphosphate kinase: Sps_03585.

Adenine ribonucleotide biosynthesis, IMP => ADP,ATP (module M00049, complete in this genome):
1. IMP => N6-(1,2-Dicarboxyethyl)-AMP. GTP + IMP + L-Aspartate <=> GDP + Orthophosphate + N6-(1,2-Dicarboxyethyl)-AMP (R01135, EC 6.3.4.4). Catalysed by adenylosuccinate synthase: Sps_00867, Sps_05187.
2. N6-(1,2-Dicarboxyethyl)-AMP => AMP. N6-(1,2-Dicarboxyethyl)-AMP <=> Fumarate + AMP (R01083, EC 4.3.2.2). Catalysed by adenylosuccinate lyase: Sps_00558.
3. AMP <=> ADP. ATP + AMP <=> 2 ADP (R00127, EC 2.7.4.3). Catalysed by adenylate kinase: Sps_01666.
4. ADP <=> ATP. ATP + NDP <=> ADP + Nucleoside triphosphate (R00331, EC 2.7.4.6). Catalysed by nucleoside-diphosphate kinase: Sps_03585.

Deoxyribonucleotide biosynthesis, ADP/GDP/CDP/UDP => dATP/dGTP/dCTP/dUTP (module M00053, complete in this genome):
1. ADP => dADP. dADP + Thioredoxin disulfide + H2O <=> Thioredoxin + ADP (R02017, EC 1.17.4.1). Catalysed by ribonucleoside-diphosphate reductase alpha chain: Sps_00809; ribonucleoside-diphosphate reductase beta chain: Sps_00808.
2. dADP <=> dATP. ATP + dADP <=> ADP + dATP (R01137, EC 2.7.4.6). Catalysed by nucleoside-diphosphate kinase: Sps_03585.
3. New starting compound: GDP => dGDP. dGDP + Thioredoxin disulfide + H2O <=> GDP + Thioredoxin (R02019, EC 1.17.4.1). Catalysed by ribonucleoside-diphosphate reductase alpha chain: Sps_00809; ribonucleoside-diphosphate reductase beta chain: Sps_00808.
4. dGDP <=> dGTP. ATP + dGDP <=> ADP + dGTP (R01857, EC 2.7.4.6). Catalysed by nucleoside-diphosphate kinase: Sps_03585.
5. New starting compound: CDP => dCDP. dCDP + Thioredoxin disulfide + H2O <=> Thioredoxin + CDP (R02024, EC 1.17.4.1). Catalysed by ribonucleoside-diphosphate reductase alpha chain: Sps_00809; ribonucleoside-diphosphate reductase beta chain: Sps_00808.
6. dCDP => dCTP. ATP + dCDP <=> ADP + dCTP (R02326, EC 2.7.4.6). Catalysed by nucleoside-diphosphate kinase: Sps_03585.
7. New starting compound: UDP => dUDP. dUDP + Thioredoxin disulfide + H2O <=> Thioredoxin + UDP (R02018, EC 1.17.4.1). Catalysed by ribonucleoside-diphosphate reductase alpha chain: Sps_00809; ribonucleoside-diphosphate reductase beta chain: Sps_00808.
8. dUDP => dUTP. ATP + dUDP <=> ADP + dUTP (R02331, EC 2.7.4.6). Catalysed by nucleoside-diphosphate kinase: Sps_03585.

Guanine ribonucleotide degradation, GMP => Urate (module M00959, complete in this genome):
1. GMP => Guanosine. GMP + H2O <=> Guanosine + Orthophosphate (R01227, EC 3.1.3.5, 3.1.3.-). Catalysed by 5'-nucleotidase: Sps_03841; 5'-nucleotidase: Sps_00482; 5'/3'-nucleotidase: Sps_00027, Sps_04102; 5'-nucleotidase / UDP-sugar diphosphatase: Sps_01411, Sps_01412; GMP/IMP 5'-nucleotidase: Sps_05444.
2. Guanosine <=> Guanine. Guanosine + Orthophosphate <=> Guanine + alpha-D-Ribose 1-phosphate (R02147, EC 2.4.2.1). Catalysed by purine-nucleoside phosphorylase: Sps_04145, Sps_04232; purine-nucleoside/S-methyl-5'-thioadenosine phosphorylase / adenosine deaminase: Sps_04398; purine/pyrimidine-nucleoside phosphorylase: Sps_05238.
3. Guanine => Xanthine. Guanine + H2O <=> Xanthine + Ammonia (R01676, EC 3.5.4.3). Catalysed by guanine deaminase: Sps_01105.
4. Xanthine => Urate. Reaction R02103 (Sps_01112, Sps_01111), as in step 7 of module M00958.

De novo purine biosynthesis, PRPP + glutamine => IMP (module M00048, partly present):
1. 5-Phospho-alpha-D-ribose 1-diphosphate + L-Glutamine => 5-Phosphoribosylamine. 5-Phosphoribosylamine + Diphosphate + L-Glutamate <=> L-Glutamine + 5-Phospho-alpha-D-ribose 1-diphosphate + H2O (R01072, EC 2.4.2.14). Catalysed by amidophosphoribosyltransferase: Sps_01752.
2. 5-Phosphoribosylamine => 5'-Phosphoribosylglycinamide. ATP + 5-Phosphoribosylamine + Glycine <=> ADP + Orthophosphate + 5'-Phosphoribosylglycinamide (R04144, EC 6.3.4.13). Catalysed by phosphoribosylamine---glycine ligase: Sps_03176.
3. 5'-Phosphoribosylglycinamide => 5'-Phosphoribosyl-N-formylglycinamide. 10-Formyltetrahydrofolate + 5'-Phosphoribosylglycinamide <=> Tetrahydrofolate + 5'-Phosphoribosyl-N-formylglycinamide (R04325, EC 2.1.2.2). Catalysed by phosphoribosylglycinamide formyltransferase 1: Sps_00498.
4. 5'-Phosphoribosyl-N-formylglycinamide => 2-(Formamido)-N1-(5'-phosphoribosyl)acetamidine. ATP + 5'-Phosphoribosyl-N-formylglycinamide + L-Glutamine + H2O <=> ADP + Orthophosphate + 2-(Formamido)-N1-(5'-phosphoribosyl)acetamidine + L-Glutamate (R04463, EC 6.3.5.3). Catalysed by phosphoribosylformylglycinamidine synthase: Sps_03825.
5. 2-(Formamido)-N1-(5'-phosphoribosyl)acetamidine => Aminoimidazole ribotide. ATP + 2-(Formamido)-N1-(5'-phosphoribosyl)acetamidine <=> ADP + Orthophosphate + Aminoimidazole ribotide (R04208, EC 6.3.3.1). Catalysed by phosphoribosylformylglycinamidine cyclo-ligase: Sps_00499.
6. Aminoimidazole ribotide => 5-Carboxyamino-1-(5-phospho-D-ribosyl)imidazole. Reaction R07404. No gene is listed for this step.
7. 5-Carboxyamino-1-(5-phospho-D-ribosyl)imidazole <=> 1-(5-Phospho-D-ribosyl)-5-amino-4-imidazolecarboxylate (R07405, EC 5.4.99.18). Catalysed by 5-(carboxyamino)imidazole ribonucleotide mutase: Sps_04061.
8. 1-(5-Phospho-D-ribosyl)-5-amino-4-imidazolecarboxylate <=> 1-(5'-Phosphoribosyl)-5-amino-4-(N-succinocarboxamide)-imidazole. ATP + 1-(5-Phospho-D-ribosyl)-5-amino-4-imidazolecarboxylate + L-Aspartate <=> ADP + Orthophosphate + 1-(5'-Phosphoribosyl)-5-amino-4-(N-succinocarboxamide)-imidazole (R04591, EC 6.3.2.6). Catalysed by phosphoribosylaminoimidazole-succinocarboxamide synthase: Sps_01327.
9. 1-(5'-Phosphoribosyl)-5-amino-4-(N-succinocarboxamide)-imidazole <=> 1-(5'-Phosphoribosyl)-5-amino-4-imidazolecarboxamide. 1-(5'-Phosphoribosyl)-5-amino-4-(N-succinocarboxamide)-imidazole <=> Fumarate + 1-(5'-Phosphoribosyl)-5-amino-4-imidazolecarboxamide (R04559, EC 4.3.2.2). Catalysed by adenylosuccinate lyase: Sps_00558.
10. 1-(5'-Phosphoribosyl)-5-amino-4-imidazolecarboxamide => 1-(5'-Phosphoribosyl)-5-formamido-4-imidazolecarboxamide. 10-Formyltetrahydrofolate + 1-(5'-Phosphoribosyl)-5-amino-4-imidazolecarboxamide <=> Tetrahydrofolate + 1-(5'-Phosphoribosyl)-5-formamido-4-imidazolecarboxamide (R04560, EC 2.1.2.3). Catalysed by phosphoribosylaminoimidazolecarboxamide formyltransferase / IMP cyclohydrolase: Sps_03175.
11. 1-(5'-Phosphoribosyl)-5-formamido-4-imidazolecarboxamide <=> IMP. IMP + H2O <=> 1-(5'-Phosphoribosyl)-5-formamido-4-imidazolecarboxamide (R01127, EC 3.5.4.10). Catalysed by phosphoribosylaminoimidazolecarboxamide formyltransferase / IMP cyclohydrolase: Sps_03175.

Purine degradation, xanthine => urea (module M00546, partly present):
1. Xanthine => Urate. Reaction R02103 (Sps_01112, Sps_01111), as in step 7 of module M00958.
2. Urate => 5-Hydroxyisourate. Reaction R02106 or R09514. No gene is listed for this step.
3. 5-Hydroxyisourate => 5-Hydroxy-2-oxo-4-ureido-2,5-dihydro-1H-imidazole-5-carboxylate. 5-Hydroxyisourate + H2O <=> 5-Hydroxy-2-oxo-4-ureido-2,5-dihydro-1H-imidazole-5-carboxylate (R06601, EC 3.5.2.17). Catalysed by 5-hydroxyisourate hydrolase: Sps_01107.
4. 5-Hydroxy-2-oxo-4-ureido-2,5-dihydro-1H-imidazole-5-carboxylate => (S)-Allantoin. 5-Hydroxy-2-oxo-4-ureido-2,5-dihydro-1H-imidazole-5-carboxylate <=> (S)-Allantoin + CO2 (R06604, EC 4.1.1.97). Catalysed by 2-oxo-4-hydroxy-4-carboxy-5-ureidoimidazoline decarboxylase: Sps_03948; 2-oxo-4-hydroxy-4-carboxy-5-ureidoimidazoline decarboxylase: Sps_01108.
5. (S)-Allantoin <=> Allantoate. (S)-Allantoin + H2O <=> Allantoate (R02425, EC 3.5.2.5). Catalysed by allantoinase: Sps_03949.
6. Allantoate <=> Urea. Allantoate + H2O <=> (S)-Ureidoglycolate + Urea (R02422, EC 3.5.3.4). Catalysed by allantoicase: Sps_01109.

Further reactions:
  D-Ribose 5-phosphate => 5-Phospho-alpha-D-ribose 1-diphosphate. ATP + D-Ribose 5-phosphate <=> AMP + 5-Phospho-alpha-D-ribose 1-diphosphate (R01049, EC 2.7.6.1). Catalysed by ribose-phosphate pyrophosphokinase: Sps_04346.
  1-(5'-Phosphoribosyl)-5-amino-4-imidazolecarboxamide <=> 5-Amino-4-imidazolecarboxyamide. 1-(5'-Phosphoribosyl)-5-amino-4-imidazolecarboxamide + Diphosphate <=> 5-Amino-4-imidazolecarboxyamide + 5-Phospho-alpha-D-ribose 1-diphosphate (R04378, EC 2.4.2.7). Catalysed by adenine phosphoribosyltransferase: Sps_01672.
  AMP => Adenine. AMP + H2O <=> Adenine + D-Ribose 5-phosphate (R00182, EC 3.2.2.4). Catalysed by pyrimidine/purine-5'-nucleotide nucleosidase: Sps_02226.
  Hypoxanthine => IMP. IMP + Diphosphate <=> Hypoxanthine + 5-Phospho-alpha-D-ribose 1-diphosphate (R01132, EC 2.4.2.8). Catalysed by hypoxanthine phosphoribosyltransferase: Sps_04995.
  Adenine <=> Deoxyadenosine. Deoxyadenosine + Orthophosphate <=> Adenine + 2-Deoxy-D-ribose 1-phosphate (R02557, EC 2.4.2.1). Catalysed by purine-nucleoside phosphorylase: Sps_04145, Sps_04232.
  dAMP <=> dADP. ATP + dAMP <=> ADP + dADP (R01547, EC 2.7.4.3). Catalysed by adenylate kinase: Sps_01666.
  dAMP <=> Deoxyadenosine. dAMP + H2O <=> Deoxyadenosine + Orthophosphate (R02088, EC 3.1.3.5, 3.1.3.89). Catalysed by 5'-nucleotidase: Sps_03841; 5'-nucleotidase: Sps_00482; 5'/3'-nucleotidase: Sps_00027, Sps_04102; 5'-deoxynucleotidase: Sps_00776; 5'-nucleotidase / UDP-sugar diphosphatase: Sps_01411, Sps_01412.
  Deoxyadenosine => Deoxyinosine. Deoxyadenosine + H2O <=> Deoxyinosine + Ammonia (R02556, EC 3.5.4.4). Catalysed by adenosine deaminase: Sps_04435.
  Deoxyinosine <=> Hypoxanthine. Deoxyinosine + Orthophosphate <=> Hypoxanthine + 2-Deoxy-D-ribose 1-phosphate (R02748, EC 2.4.2.1). Catalysed by purine-nucleoside phosphorylase: Sps_04145, Sps_04232.
  AMP <=> Adenine. AMP + Diphosphate <=> Adenine + 5-Phospho-alpha-D-ribose 1-diphosphate (R00190, EC 2.4.2.7). Catalysed by adenine phosphoribosyltransferase: Sps_01672.
  Inosine <=> IMP. ATP + Inosine <=> ADP + IMP (R01131, EC 2.7.1.73). Catalysed by inosine kinase: Sps_01664.
  Adenosine <=> Adenine. Adenosine + Orthophosphate <=> Adenine + alpha-D-Ribose 1-phosphate (R01561, EC 2.4.2.1). Catalysed by purine-nucleoside phosphorylase: Sps_04145, Sps_04232; purine-nucleoside/S-methyl-5'-thioadenosine phosphorylase / adenosine deaminase: Sps_04398; purine/pyrimidine-nucleoside phosphorylase: Sps_05238.
  Xanthine => Xanthosine 5'-phosphate. Xanthosine 5'-phosphate + Diphosphate <=> Xanthine + 5-Phospho-alpha-D-ribose 1-diphosphate (R02142, EC 2.4.2.8). Catalysed by hypoxanthine phosphoribosyltransferase: Sps_04995.
  Xanthosine 5'-phosphate => Xanthosine. Xanthosine 5'-phosphate + H2O <=> Xanthosine + Orthophosphate (R02719, EC 3.1.3.5). Catalysed by 5'-nucleotidase: Sps_03841; 5'-nucleotidase: Sps_00482; 5'/3'-nucleotidase: Sps_00027, Sps_04102; 5'-nucleotidase / UDP-sugar diphosphatase: Sps_01411, Sps_01412.
  Xanthosine <=> Xanthine. Xanthosine + Orthophosphate <=> Xanthine + alpha-D-Ribose 1-phosphate (R02297, EC 2.4.2.1). Catalysed by purine-nucleoside phosphorylase: Sps_04145, Sps_04232; purine/pyrimidine-nucleoside phosphorylase: Sps_05238.
  (S)-Ureidoglycolate <=> Urea + Glyoxylate. (S)-Ureidoglycolate <=> Glyoxylate + Urea (R00776, EC 4.3.2.3). Catalysed by ureidoglycolate lyase: Sps_01106.
  P1,P4-Bis(5'-adenosyl)tetraphosphate => ADP. P1,P4-Bis(5'-adenosyl)tetraphosphate + H2O <=> 2 ADP (R00125, EC 3.6.1.41). Catalysed by bis(5'-nucleosyl)-tetraphosphatase (symmetrical): Sps_04646.
  ATP => AMP. ATP + H2O <=> AMP + Diphosphate (R00087, EC 3.6.1.9). Catalysed by nucleoside triphosphate diphosphatase: Sps_04109.
  ATP => 3',5'-Cyclic AMP. ATP <=> 3',5'-Cyclic AMP + Diphosphate (R00089, EC 4.6.1.1). Catalysed by adenylate cyclase: Sps_02452, Sps_04548; adenylate cyclase, class 1: Sps_03088; adenylate cyclase, class 2: Sps_03214.
  3',5'-Cyclic AMP => AMP. 3',5'-Cyclic AMP + H2O <=> AMP (R00191, EC 3.1.4.53). Catalysed by 3',5'-cyclic-AMP phosphodiesterase: Sps_02669, Sps_05104.
  ATP => dATP. ATP + Formate <=> dATP + CO2 + H2O (R11634, EC 1.1.98.6). Catalysed by ribonucleoside-triphosphate reductase (formate): Sps_01818.
  GMP <=> Guanosine. ATP + Guanosine <=> ADP + GMP (R01228, EC 2.7.1.73). Catalysed by inosine kinase: Sps_01664.
  Guanine => GMP. GMP + Diphosphate <=> Guanine + 5-Phospho-alpha-D-ribose 1-diphosphate (R01229, EC 2.4.2.8). Catalysed by hypoxanthine phosphoribosyltransferase: Sps_04995.
  dGTP => dGMP. dGTP + H2O <=> dGMP + Diphosphate (R01855, EC 3.6.1.-). Catalysed by XTP/dITP diphosphohydrolase: Sps_02344.
  dGMP <=> Deoxyguanosine. dGMP + H2O <=> Deoxyguanosine + Orthophosphate (R01968, EC 3.1.3.5, 3.1.3.89). Catalysed by 5'-nucleotidase: Sps_03841; 5'-nucleotidase: Sps_00482; 5'/3'-nucleotidase: Sps_00027, Sps_04102; 5'-deoxynucleotidase: Sps_00776; 5'-nucleotidase / UDP-sugar diphosphatase: Sps_01411, Sps_01412.
  dGMP <=> dGDP. ATP + dGMP <=> ADP + dGDP (R02090, EC 2.7.4.8). Catalysed by guanylate kinase: Sps_03316.
  N6-Succino-2-amino-2'-deoxyadenylate => dZMP. N6-Succino-2-amino-2'-deoxyadenylate <=> dZMP + Fumarate (R12851, EC 4.3.2.2). Catalysed by adenylosuccinate lyase: Sps_00558.
  dZMP => dZDP. dZMP + ATP <=> dZDP + ADP (R12852, EC 2.7.4.8). Catalysed by guanylate kinase: Sps_03316.
  dZDP => dZTP. dZDP + ATP <=> dZTP + ADP (R12853, EC 2.7.4.6). Catalysed by nucleoside-diphosphate kinase: Sps_03585.
  Deoxyguanosine <=> Guanine. Deoxyguanosine + Orthophosphate <=> Guanine + 2-Deoxy-D-ribose 1-phosphate (R01969, EC 2.4.2.1). Catalysed by purine-nucleoside phosphorylase: Sps_04145, Sps_04232.
  dGTP => Deoxyguanosine. dGTP + H2O <=> Deoxyguanosine + Triphosphate (R01856, EC 3.1.5.1). Catalysed by dGTPase: Sps_00774, Sps_00775.
  GTP => GMP. GTP + H2O <=> GMP + Diphosphate (R00426, EC 3.6.1.9). Catalysed by nucleoside triphosphate diphosphatase: Sps_04109.
  GTP => Guanosine 3'-diphosphate 5'-triphosphate. ATP + GTP <=> AMP + Guanosine 3'-diphosphate 5'-triphosphate (R00429, EC 2.7.6.5). Catalysed by GTP pyrophosphokinase: Sps_04110; GTP diphosphokinase / guanosine-3',5'-bis(diphosphate) 3'-diphosphatase: Sps_03318.
  Guanosine 3'-diphosphate 5'-triphosphate <=> Guanosine 3',5'-bis(diphosphate). Guanosine 3'-diphosphate 5'-triphosphate + H2O <=> Guanosine 3',5'-bis(diphosphate) + Orthophosphate (R03409, EC 3.6.1.11, 3.6.1.40). Catalysed by exopolyphosphatase / guanosine-5'-triphosphate,3'-diphosphate pyrophosphatase: Sps_03067.
  Guanosine 3',5'-bis(diphosphate) <=> GDP. Guanosine 3',5'-bis(diphosphate) + H2O <=> GDP + Diphosphate (R00336, EC 3.1.7.2). Catalysed by GTP diphosphokinase / guanosine-3',5'-bis(diphosphate) 3'-diphosphatase: Sps_03318.
  GTP => 3',5'-Cyclic GMP. GTP <=> 3',5'-Cyclic GMP + Diphosphate (R00434, EC 4.6.1.1). Catalysed by adenylate cyclase: Sps_02452, Sps_04548; adenylate cyclase, class 1: Sps_03088; adenylate cyclase, class 2: Sps_03214.
  GTP => dGTP. GTP + Formate <=> dGTP + CO2 + H2O (R11633, EC 1.1.98.6). Catalysed by ribonucleoside-triphosphate reductase (formate): Sps_01818.
  ITP => IDP. ITP + H2O <=> IDP + Orthophosphate (R00719, EC 3.6.1.73). Catalysed by inosine/xanthosine triphosphatase: Sps_02654.
  IDP <=> ITP. ATP + IDP <=> ADP + ITP (R00722, EC 2.7.4.6). Catalysed by nucleoside-diphosphate kinase: Sps_03585.
  ITP => IMP. ITP + H2O <=> IMP + Diphosphate (R00720, EC 3.6.1.66). Catalysed by XTP/dITP diphosphohydrolase: Sps_02344; nucleoside triphosphate diphosphatase: Sps_04109.
  ADP-ribose => D-Ribose 5-phosphate. ADP-ribose + H2O <=> AMP + D-Ribose 5-phosphate (R01054, EC 3.6.1.13, 3.6.1.-). Catalysed by ADP-ribose diphosphatase: Sps_05106; ADP compounds hydrolase: Sps_05443.
  alpha-D-Ribose 1-phosphate <=> D-Ribose 5-phosphate (R01057, EC 5.4.2.2, 5.4.2.7). Catalysed by phosphoglucomutase: Sps_00786; phosphopentomutase: Sps_04233.
  XTP => Xanthosine 5'-phosphate. XTP + H2O <=> Xanthosine 5'-phosphate + Diphosphate (R02720, EC 3.6.1.66). Catalysed by XTP/dITP diphosphohydrolase: Sps_02344.
  dIDP <=> dITP. ATP + dIDP <=> ADP + dITP (R03530, EC 2.7.4.6). Catalysed by nucleoside-diphosphate kinase: Sps_03585.
  dITP => 2'-Deoxyinosine 5'-phosphate. dITP + H2O <=> 2'-Deoxyinosine 5'-phosphate + Diphosphate (R03531, EC 3.6.1.66). Catalysed by XTP/dITP diphosphohydrolase: Sps_02344.
  2',3'-Cyclic AMP => 3'-AMP. 2',3'-Cyclic AMP + H2O <=> 3'-AMP (R03537, EC 3.1.4.16). Catalysed by 2',3'-cyclic-nucleotide 2'-phosphodiesterase / 3'-nucleotidase: Sps_01486.
  3'-AMP => Adenosine. 3'-AMP + H2O <=> Adenosine + Orthophosphate (R01562, EC 3.1.3.6). Catalysed by 2',3'-cyclic-nucleotide 2'-phosphodiesterase / 3'-nucleotidase: Sps_01486; 5'/3'-nucleotidase: Sps_00027, Sps_04102.
  2',3'-Cyclic GMP => Guanosine 3'-phosphate. 2',3'-Cyclic GMP + H2O <=> Guanosine 3'-phosphate (R05135, EC 3.1.4.16). Catalysed by 2',3'-cyclic-nucleotide 2'-phosphodiesterase / 3'-nucleotidase: Sps_01486.
  Guanosine 3'-phosphate => Guanosine. Guanosine 3'-phosphate + H2O <=> Guanosine + Orthophosphate (R02148, EC 3.1.3.6). Catalysed by 2',3'-cyclic-nucleotide 2'-phosphodiesterase / 3'-nucleotidase: Sps_01486; 5'/3'-nucleotidase: Sps_00027, Sps_04102.
  Sulfate => Adenylyl sulfate. ATP + Sulfate <=> Diphosphate + Adenylyl sulfate (R00529, EC 2.7.7.4). Catalysed by sulfate adenylyltransferase subunit 1: Sps_03701; sulfate adenylyltransferase subunit 2: Sps_03703.
  Adenylyl sulfate => 3'-Phosphoadenylyl sulfate. ATP + Adenylyl sulfate <=> ADP + 3'-Phosphoadenylyl sulfate (R00509, EC 2.7.1.25). Catalysed by adenylylsulfate kinase: Sps_03699.

Compounds on the reference map, across all species:
ATP; ADP; CO2; Ammonia; AMP; GDP; Glycine; DNA; GTP; RNA; Glyoxylate; 3'-Phosphoadenylyl sulfate; Adenosine 3',5'-bisphosphate; Sulfate; L-Glutamine; ITP; Urea; IDP; D-Ribose 5-phosphate; 5-Phospho-alpha-D-ribose 1-diphosphate; IMP; dATP; GMP; Adenine; Carbamoyl phosphate; dADP; Oxalate; Adenosine; Adenylyl sulfate; Guanine; Hypoxanthine; dGTP; HCO3-; Inosine; ADP-ribose; Deoxyguanosine; dAMP; dGDP; dGMP; Urate; Xanthine; Guanosine; Allantoate; Deoxyadenosine; 3',5'-Cyclic AMP; (S)-Ureidoglycolate; alpha-D-Ribose 1-phosphate; Xanthosine 5'-phosphate; XTP; Oxalureate; 3',5'-Cyclic GMP; Guanosine 3',5'-bis(diphosphate); P1,P4-Bis(5'-adenosyl)tetraphosphate; P1,P4-Bis(5'-guanosyl) tetraphosphate; dIDP; dITP; 3'-AMP; Oxamate; Xanthosine; (S)-Ureidoglycine; (R)(-)-Allantoin; (S)-Allantoin; 2',3'-Cyclic AMP; N-Formiminoglycine; 5-Phosphoribosylamine; Aminoimidazole ribotide; Adenosine tetraphosphate; Inosine 5'-tetraphosphate; N6-(1,2-Dicarboxyethyl)-AMP; 5'-Phosphoribosylglycinamide; 5-Amino-4-imidazolecarboxyamide; 5'-Phosphoribosyl-N-formylglycinamide; P1,P4-Bis(5'-xanthosyl) tetraphosphate; Guanosine 3'-diphosphate 5'-triphosphate; 2-(Formamido)-N1-(5'-phosphoribosyl)acetamidine; 1-(5'-Phosphoribosyl)-5-amino-4-imidazolecarboxamide; 1-(5'-Phosphoribosyl)-5-formamido-4-imidazolecarboxamide; 1-(5-Phospho-D-ribosyl)-5-amino-4-imidazolecarboxylate; 1-(5'-Phosphoribosyl)-5-amino-4-(N-succinocarboxamide)-imidazole; 5-Aminoimidazole; Deoxyinosine; Urate-3-ribonucleoside; 5-Ureido-4-imidazole carboxylate; 5-Amino-4-imidazole carboxylate; Acetyl adenylate; Guanosine 3'-phosphate; 2',3'-Cyclic GMP; Imidazolone; 2'-Deoxyinosine 5'-phosphate; P1,P3-Bis(5'-adenosyl) triphosphate; 5'-Benzoylphosphoadenosine; 5'-Butyrylphosphoinosine; 5-Hydroxyisourate; 5-Hydroxy-2-oxo-4-ureido-2,5-dihydro-1H-imidazole-5-carboxylate; 5-Carboxyamino-1-(5-phospho-D-ribosyl)imidazole; N6-Succino-2-amino-2'-deoxyadenylate; dZMP; dZDP; dZTP; 8-Hydroxyadenine; 2,8-Dihydroxyadenine

Modules complete in this genome:
  Adenine ribonucleotide biosynthesis, IMP => ADP,ATP (M00049)
  Guanine ribonucleotide biosynthesis, IMP => GDP,GTP (M00050)
  Deoxyribonucleotide biosynthesis, ADP/GDP/CDP/UDP => dATP/dGTP/dCTP/dUTP (M00053)
  PRPP biosynthesis, ribose-5P => PRPP (M00005)
  Guanine ribonucleotide degradation, GMP => Urate (M00959)
  Adenine ribonucleotide degradation, AMP => Urate (M00958)

Related pathways:
  Pentose phosphate pathway; Arginine biosynthesis; Alanine, aspartate and glutamate metabolism; Glycine, serine and threonine metabolism; Histidine metabolism; Glyoxylate and dicarboxylate metabolism; Thiamine metabolism; Riboflavin metabolism; Folate biosynthesis
